L-phenylalanine biosynthesis in Sphingobacterium deserti

Class: Amino-acid biosynthesis. Proteins placed by automatic annotation (unreviewed entries).

Sub-pathway: phenylpyruvate from prephenate
Step 1 of 1: prephenate dehydratase (EC 4.2.1.51). Genes: DI53_2834 (A0A0B8T2Y4)
  prephenate + H(+) = 3-phenylpyruvate + CO2 + H2O [RHEA:21648]
